Hydrolases: acting on ether bonds (EC 3.3) in the metabolic network rhea_NEUCR of Neurospora crassa (strain ATCC 24698 / 74-OR23-1A / CBS 708.71 / DSM 1257 / FGSC 987)

- soluble epoxide hydrolase: an ethanediol <=> an epoxide + H2O [generic compartment 1]. Genes: NCU06732. EC 3.3.2.10
